AMP biosynthesis via salvage pathway in Streptomyces rubellomurinus

Class: Purine metabolism. Proteins placed by automatic annotation (unreviewed entries).

Sub-pathway: AMP from ADP
Step 1 of 1: adenylate kinase (EC 2.7.4.3). Genes: adk (VM95_09315, A0A0F2TGT9), adk (VM95_06255, A0A0F2TKM5)
  AMP + ATP = 2 ADP [RHEA:12973]

Sub-pathway: AMP from adenine
Step 1 of 1: adenine phosphoribosyltransferase (EC 2.4.2.7). Genes: apt (VM95_25230, A0A0F2TBS3)
  AMP + diphosphate = 5-phospho-alpha-D-ribose 1-diphosphate + adenine [RHEA:16609]
